Pyrimidine biosynthesis in Anaerotignum propionicum DSM 1682 X2

Genome GCF_001561955.1 (Clostridia); 9 of 10 orthologous groups present.

- PyrB, Asparta (COG0540; Hte carbamoyltransferase, catalytic subunit): CPRO_RS10725 (WP_066051572.1, 309 aa), CPRO_RS11485 (WP_066051930.1, 304 aa)
- AllB, Dihydroorotase (COG0044; EC 3.5.2.3): CPRO_RS10490 (WP_066051446.1, 456 aa), CPRO_RS10720 (WP_066051569.1, 423 aa), CPRO_RS11455 (WP_066051913.1, 422 aa)
- PyrD, Dihydroorotate dehydrogenase (COG0167; EC 1.3.5.2): CPRO_RS10470 (WP_066051434.1, 417 aa), CPRO_RS11470 (WP_066051922.1, 304 aa)
- PyrE, Orotate phosphoribosyltransferase (COG0461; EC 2.4.2.10): CPRO_RS11480 (WP_066051927.1, 212 aa)
- PyrF, Orotidine-5'-phosphate decarboxylase (COG0284; EC 4.1.1.23): CPRO_RS11475 (WP_066051924.1, 235 aa)
- Adk, Adenylate kinase (COG0563; EC 2.7.4.3): CPRO_RS02740 (WP_236782376.1, 212 aa)
- PyrH, Uridylate kinase (COG0528; EC 2.7.4.22): CPRO_RS07600 (WP_066049892.1, 235 aa)
- Ndk, Nucleoside diphosphate kinase (COG0105; EC 2.7.4.6): CPRO_RS08200 (WP_066050206.1, 134 aa)
- PyrG, CTP synthase (UTP-ammonia lyase) (COG0504; EC 6.3.4.2): CPRO_RS13190 (WP_066052800.1, 534 aa)
Not found in this genome: PyrC (COG0418)
